Ligand: Lrp4
Organism: Drosophila melanogaster
Protein name: Low-density lipoprotein receptor-related protein 4

Receptors in cell-cell communication lists:
1. Neto: listed by FlyPhoneDB2; other; moderate rank; prediction
2. Octbeta2R (Octopamine receptor beta-2R): listed by FlyPhoneDB2; other; moderate rank; prediction